# Bradyrhizobium commune BDV5040

Carbohydrate-active enzymes of this genome, by CAZy family (locus or protein name [GenBank protein]).
Taxonomy ID: 83627
Lineage: cellular organisms; Bacteria; Pseudomonadati; Pseudomonadota; Alphaproteobacteria; Hyphomicrobiales; Nitrobacteraceae; Bradyrhizobium
Glycoside Hydrolases (GH) in 44 proteins; GlycosylTransferases (GT) in 60 proteins; Carbohydrate Esterases (CE) in 9 proteins; Carbohydrate-Binding Modules (CBM) in 5 proteins

GH1 (2): IC761_10600 [QPF93678.1]; IC761_33135 [QPF91244.1]
GH3 (2): IC761_17280 (NagZ) [QPF94912.1]; IC761_32285 [QPF91092.1]
GH10 (1): IC761_28530 [QPF90413.1]
GH13 (6): IC761_04915 [QPF92632.1]; IC761_35480 [QPF91677.1]; IC761_08085 (TreY) [QPF93216.1]; IC761_08110 [QPF93221.1]; IC761_08105 (TreS) [QPF93220.1]; IC761_35485 [QPF91678.1]
GH15 (1): IC761_08120 [QPF93223.1]
GH16 (3): IC761_33140 [QPF95400.1]; IC761_27760 [QPF90265.1]; IC761_27780 [QPF90269.1]
GH17 (1): IC761_17775 [QPF95006.1]
GH17+GT2 (1): IC761_17765 [QPF95004.1]
GH23 (9): IC761_27420 [QPF90210.1]; IC761_14090 [QPF94333.1]; IC761_15920 [QPF94661.1]; IC761_08700 [QPF93331.1]; IC761_17145 [QPF94888.1]; IC761_15255 [QPF94542.1]; IC761_30880 [QPF90829.1]; IC761_15585 [QPF95209.1]; IC761_25730 [QPF89885.1]
GH39 (1): IC761_27680 [QPF90253.1]
GH77 (1): IC761_08115 (MalQ) [QPF93222.1]
GH79 (1): IC761_07780 [QPF95125.1]
GH102 (1): IC761_00975 [QPF91912.1]
GH103 (8): IC761_32175 [QPF91070.1]; IC761_05545 [QPF92750.1]; IC761_27090 [QPF90146.1]; IC761_17410 [QPF94936.1]; IC761_08525 [QPF95134.1]; IC761_29440 [QPF90585.1]; IC761_21765 [QPF89139.1]; IC761_19425 [QPF88704.1]
GH172 (1): IC761_21785 [QPF89143.1]
GH176 (1): IC761_25520 [QPF89851.1]
GHnc (1): IC761_07565 [QPF93120.1]
GT1 (2): IC761_16675 [QPF94801.1]; IC761_25875 [QPF89911.1]
GT2 (12): IC761_31805 [QPF90999.1]; IC761_13430 [QPF94212.1]; IC761_32045 [QPF95388.1]; IC761_15310 [QPF94552.1]; IC761_32050 [QPF91045.1]; IC761_35130 [QPF91610.1]; IC761_11775 [QPF93896.1]; IC761_27775 [QPF90268.1]; IC761_11645 [QPF93871.1]; IC761_18645 [QPF88564.1]; IC761_19340 [QPF88687.1]; IC761_27010 [QPF90130.1]
GT4 (13): IC761_12170 [QPF93970.1]; IC761_15320 (fragment) [QPF94554.1]; IC761_27730 [QPF90260.1]; IC761_16300 [QPF94732.1]; IC761_08790 [QPF93349.1]; IC761_27720 [QPF90258.1]; IC761_11985 [QPF93938.1]; IC761_11625 [QPF93867.1]; IC761_15335 [QPF95204.1]; IC761_27765 (fragment) [QPF90266.1]; IC761_25530 [QPF89853.1]; IC761_19735 [QPF88765.1]; IC761_19725 [QPF88763.1]
GT5 (2): IC761_09760 (GlgA) [QPF93527.1]; IC761_25395 (GlgA) [QPF89826.1]
GT9 (1): IC761_11990 (WaaF) [QPF93939.1]
GT19 (1): IC761_16890 (LpxB) [QPF94842.1]
GT20 (1): IC761_02640 [QPF92220.1]
GT25 (1): IC761_13440 (fragment) [QPF94214.1]
GT26 (1): IC761_32065 [QPF91048.1]
GT28 (1): IC761_08980 (MurG) [QPF93383.1]
GT30 (1): IC761_31735 [QPF90988.1]
GT32 (2): IC761_13445 [QPF94215.1]; IC761_01700 [QPF92043.1]
GT35 (1): IC761_03935 [QPF92457.1]
GT39 (1): IC761_27265 [QPF90179.1]
GT41 (2): IC761_00570 [QPF91834.1]; IC761_25920 [QPF89920.1]
GT51 (5): IC761_35435 [QPF91669.1]; IC761_35270 (MtgA) [QPF91638.1]; IC761_19770 [QPF88772.1]; IC761_23960 [QPF89551.1]; IC761_18660 (PbpC) [QPF88567.1]
GT112 (1): IC761_15635 [QPF94610.1]
GT119 (1): IC761_08975 (FtsW) [QPF93382.1]
GT121 (3): IC761_12005 [QPF95172.1]; IC761_19740 [QPF88766.1]; IC761_08875 [QPF93365.1]
GTnc (7): IC761_27785 [QPF90270.1]; IC761_27835 [QPF90280.1]; IC761_04610 [QPF92576.1]; IC761_12015 [QPF93943.1]; IC761_11655 (PseG) [QPF93873.1]; IC761_26705 [QPF90070.1]; IC761_24110 [QPF89579.1]
CE4 (8): IC761_15405 [QPF94569.1]; IC761_29330 [QPF90565.1]; IC761_10690 (PuuE) [QPF93695.1]; IC761_29720 [QPF95350.1]; IC761_15410 [QPF94570.1]; IC761_03755 [QPF92421.1]; IC761_01355 [QPF91978.1]; IC761_20535 [QPF88907.1]
CE11 (1): IC761_09015 [QPF93390.1]
CBM48+GH13 (3): IC761_08090 (TreZ) [QPF93217.1]; IC761_08100 (GlgB) [QPF93219.1]; IC761_08095 (GlgX) [QPF93218.1]
CBM50 (1): IC761_02465 [QPF92185.1]
CBM50+CBM50 (1): IC761_17340 [QPF94924.1]